Pathway: One carbon pool by folate - Pajaroellobacter abortibovis
KEGG pathway pabo00670
Organism: Pajaroellobacter abortibovis (Prokaryotes > Bacteria > Myxococcota > Pajaroellobacter)
Projected from a reference pathway through KEGG orthologs, so not all of it need apply to this organism.
Class: Metabolism > Metabolism of cofactors and vitamins

[C1-unit interconversion, prokaryotes (module M00140, partly present)]
1) Tetrahydrofolate <=> 5,10-Methylenetetrahydrofolate. 5,10-Methylenetetrahydrofolate + Glycine + H2O <=> Tetrahydrofolate + L-Serine (R00945, EC 2.1.2.1). Catalysed by glycine hydroxymethyltransferase: glyA (BCY86_03535).
2) 5,10-Methylenetetrahydrofolate <=> 5,10-Methenyltetrahydrofolate. 5,10-Methylenetetrahydrofolate + NADP+ <=> 5,10-Methenyltetrahydrofolate + NADPH (R01220, EC 1.5.1.5). Catalysed by methylenetetrahydrofolate dehydrogenase (NADP+) / methenyltetrahydrofolate cyclohydrolase: BCY86_02320.
3) 5,10-Methenyltetrahydrofolate <=> 10-Formyltetrahydrofolate. 5,10-Methenyltetrahydrofolate + H2O <=> 10-Formyltetrahydrofolate + H+ (R01655, EC 3.5.4.9). Catalysed by methylenetetrahydrofolate dehydrogenase (NADP+) / methenyltetrahydrofolate cyclohydrolase: BCY86_02320.
4) 10-Formyltetrahydrofolate <=> Tetrahydrofolate. Reaction R00943. No gene is listed for this step.

[Methionine degradation (module M00035, partly present)]
1) L-Methionine => S-Adenosyl-L-methionine. Orthophosphate + Diphosphate + S-Adenosyl-L-methionine <=> ATP + L-Methionine + H2O (R00177, EC 2.5.1.6). Catalysed by S-adenosylmethionine synthetase: BCY86_00980.
2) S-Adenosyl-L-methionine => S-Adenosyl-L-homocysteine. Reaction R04858. No gene is listed for this step.
3) S-Adenosyl-L-homocysteine => L-Homocysteine. S-Adenosyl-L-homocysteine + H2O <=> Adenosine + L-Homocysteine (R00192, EC 3.13.2.1). Catalysed by adenosylhomocysteinase: BCY86_05795.
4) L-Serine + L-Homocysteine => L-Cystathionine. Reaction R01290. No gene is listed for this step.

[Further reactions]
Tetrahydrofolate <=> 5,10-Methylenetetrahydrofolate. [Protein]-S8-aminomethyldihydrolipoyllysine + Tetrahydrofolate <=> Dihydrolipoylprotein + 5,10-Methylenetetrahydrofolate + Ammonia (R04125, EC 2.1.2.10). Catalysed by glycine cleavage system T protein (aminomethyltransferase): BCY86_02170.
5,10-Methylenetetrahydrofolate <=> Dihydrofolate. dUMP + 5,10-Methylenetetrahydrofolate <=> Dihydrofolate + dTMP (R02101, EC 2.1.1.45). Catalysed by thymidylate synthase: BCY86_00375.
Dihydrofolate <=> Tetrahydrofolate. Tetrahydrofolate + NAD+ <=> Dihydrofolate + NADH + H+ (R00936, EC 1.5.1.3). Catalysed by dihydrofolate reductase: BCY86_00370.
Dihydrofolate <=> Tetrahydrofolate. Tetrahydrofolate + NADP+ <=> Dihydrofolate + NADPH + H+ (R00939, EC 1.5.1.3). Catalysed by dihydrofolate reductase: BCY86_00370.
5,10-Methenyltetrahydrofolate => Folinic acid. Folinic acid <=> 5,10-Methenyltetrahydrofolate + H2O (R02300, EC 2.1.2.10). Catalysed by glycine cleavage system T protein (aminomethyltransferase): BCY86_02170.
Folinic acid => 5,10-Methenyltetrahydrofolate. ATP + Folinic acid + H+ <=> ADP + Orthophosphate + 5,10-Methenyltetrahydrofolate (R02301, EC 6.3.3.2). Catalysed by 5-formyltetrahydrofolate cyclo-ligase: BCY86_07330.
5,10-Methenyltetrahydrofolate => Tetrahydrofolate. 5'-Phosphoribosylglycinamide + 5,10-Methenyltetrahydrofolate + H2O <=> 5'-Phosphoribosyl-N-formylglycinamide + Tetrahydrofolate (R04326, EC 2.1.2.2). Catalysed by phosphoribosylglycinamide formyltransferase 1: BCY86_02055.
10-Formyltetrahydrofolate <=> Tetrahydrofolate. 10-Formyltetrahydrofolate + 5'-Phosphoribosylglycinamide <=> Tetrahydrofolate + 5'-Phosphoribosyl-N-formylglycinamide (R04325, EC 2.1.2.2). Catalysed by phosphoribosylglycinamide formyltransferase 1: BCY86_02055.
10-Formyltetrahydrofolate <=> Tetrahydrofolate. 10-Formyltetrahydrofolate + 1-(5'-Phosphoribosyl)-5-amino-4-imidazolecarboxamide <=> Tetrahydrofolate + 1-(5'-Phosphoribosyl)-5-formamido-4-imidazolecarboxamide (R04560, EC 2.1.2.3). Catalysed by phosphoribosylaminoimidazolecarboxamide formyltransferase / IMP cyclohydrolase: BCY86_05670.
Folate => Tetrahydrofolate. Tetrahydrofolate + 2 NAD+ <=> Folate + 2 NADH + 2 H+ (R00937, EC 1.5.1.3). Catalysed by dihydrofolate reductase: BCY86_00370.
Folate => Tetrahydrofolate. Tetrahydrofolate + 2 NADP+ <=> Folate + 2 NADPH + 2 H+ (R00940, EC 1.5.1.3). Catalysed by dihydrofolate reductase: BCY86_00370.
Folate <=> Dihydrofolate. Dihydrofolate + NAD+ <=> Folate + NADH + H+ (R02235, EC 1.5.1.3). Catalysed by dihydrofolate reductase: BCY86_00370.
Folate <=> Dihydrofolate. Dihydrofolate + NADP+ <=> Folate + NADPH + H+ (R02236, EC 1.5.1.3). Catalysed by dihydrofolate reductase: BCY86_00370.

[Other genes on the map]
BCY86_01935: dihydrolipoyl dehydrogenase [K00382; EC 1.8.1.4]
